Pyridoxal phosphate biosynthesis in Skermania piniformis DSM 43998

Genome GCF_019285775.1 (Actinomycetota); 5 of 8 orthologous groups present.

- PdxB, 4-phosphoerythronate dehydrogenase (COG1052; EC 1.1.1.290): KV203_RS16810 (WP_066474050.1, 398 aa)
  4-phospho-D-erythronate + NAD(+) = (R)-3-hydroxy-2-oxo-4-phosphooxybutanoate + NADH + H(+)
- dxs, Deoxyxylulose-5-phosphate synthase (COG1154; EC 2.2.1.7): KV203_RS07755 (WP_066471853.1, 642 aa)
  D-glyceraldehyde 3-phosphate + pyruvate + H(+) = 1-deoxy-D-xylulose 5-phosphate + CO2
- pdxH, Pyridoxine/pyridoxamine 5'-phosphate oxidase (COG0259; EC 1.4.3.5): KV203_RS16245 (WP_246600190.1, 241 aa)
  (1) pyridoxamine 5'-phosphate + O2 + H2O = pyridoxal 5'-phosphate + H2O2 + NH4(+). (2) pyridoxine 5'-phosphate + O2 = pyridoxal 5'-phosphate + H2O2
- SNZ1, Pyridoxal 5'-phosphate synthase subunit PdxS (COG0214; EC 4.3.3.6): KV203_RS08930 (WP_066468285.1, 300 aa)
  aldehydo-D-ribose 5-phosphate + D-glyceraldehyde 3-phosphate + L-glutamine = pyridoxal 5'-phosphate + L-glutamate + phosphate + 3 H2O + H(+)
- SNZ2, Pyridoxal 5'-phosphate synthase subunit PdxT (glutamine amidotransferase) (COG0311; EC 4.3.3.6): KV203_RS08945 (WP_066468083.1, 203 aa)
  aldehydo-D-ribose 5-phosphate + D-glyceraldehyde 3-phosphate + L-glutamine = pyridoxal 5'-phosphate + L-glutamate + phosphate + 3 H2O + H(+)
Not found in this genome: pdxA (COG1995), pdxJ (COG0854), pdxK (COG2240)
